Carbohydrate-active enzymes of one genome, by CAZy family (locus or protein name [GenBank protein]).
Glycoside Hydrolases (GH) in 34 proteins; GlycosylTransferases (GT) in 40 proteins; Polysaccharide Lyases (PL) in 2 proteins; Carbohydrate Esterases (CE) in 2 proteins; Carbohydrate-Binding Modules (CBM) in 7 proteins

GH3
  PP1403 [AAN67026.1]
  PP2145 [AAN67758.1]
GH5
  PP1682 [AAN67303.1]
GH8
  endo-β-1,4-glucanase (BcsZ;PP2637) [AAN68245.1]
GH13
  PP2918 [AAN68526.1]
  PP4053 [AAN69643.1]
  PP4059 [AAN69649.1]
  PP4060 [AAN69650.1]
GH15
  PP4041 [AAN69631.1]
GH17
  PP1740 [AAN67360.1]
GH17+GT2
  β-1,3-glucanosyltransglucosidase (Glt3; PP1526) [AAN67147.1]
GH19
  PP3066 [AAN68674.1]
GH23
  PP2130 [AAN67743.1]
  PP2287 [AAN67900.1]
  PP2312 [AAN67925.1]
  PP3422 [AAN69024.1]
  PP_1036 [AAN66661.2]
GH23+CBM50+CBM50
  PP4145 [AAN69727.1]
GH50
  PP1126 / PP_1126 [AAN66751.1]
GH73
  PP4382 [AAN69960.1]
GH77
  PP4052 [AAN69642.1]
GH102
  PP4971 [AAN70538.1]
GH103
  PP_4805 (MltB) [AAN70374.1]
  PP_4798 [AAN70367.1]
GH104
  PP3854 [AAN69448.1]
GH148
  PP_3130 [AAN68738.1]
GH186
  PP_5026 (OpgG) [AAN70591.1]
GHnc
  PP_3852 [AAN69446.1]
  PP_1581 [AAN67202.1]
  PP_1918 (YceG) [AAN67536.1]
  PP_4804 (RlpA) [AAN70373.1]
GT2
  PP0034 [AAN65668.1]
  PP1287 [AAN66911.1]
  PP1792 [AAN67412.1]
  PP1793 [AAN67413.1]
  PP2635 (BcsA) [AAN68243.1]
  PP3135 (PeaC) [AAN68743.1]
  PP3137 (PeaE) [AAN68745.1]
  PP3140 [AAN68748.1]
  PP3256 [AAN68863.1]
  PP5025 [AAN70590.1]
GT4
  PP0343 [AAN65974.1]
  PP0778 [AAN66403.1]
  PP1370 [AAN66993.1]
  PP1786 [AAN67406.1]
  PP1801 [AAN67420.1]
  PP1802 [AAN67421.1]
  PP2124 [AAN67737.1]
  PP3139 (PeaG) [AAN68747.1]
  PP4938 [AAN70505.1]
  PP4943 [AAN70510.1]
GT4+GT4
  PP1780 [AAN67400.1]
GT5
  PP4050 [AAN69640.1]
GT9
  PP0341 [AAN65972.1]
  PP0342 [AAN65973.1]
GT19
  LpxB [AAN67225.1]
GT26
  PP3141 [AAN68749.1]
GT28
  MurG [AAN66960.1]
GT30
  KdtA [AAN70495.1]
GT35
  PP5041 [AAN70606.1]
GT51
  PP0572 [AAN66199.1]
  PP4683 [AAN70256.1]
  PP5084 [AAN70649.1]
  PP5107 [AAN70672.1]
GT73
  PP_3016 [AAN68624.1]
GT83
  PP_0033 [AAN65667.1]
GT104
  dTDP-β-L-Rhap : arginine α-L-rhamnosyltransferase (EarP; PP_1857) [AAN67476.1]
GT119
  PP_1336 (FtsW) [AAN66959.1]
  PP_4806 (MrdB) [AAN70375.1]
GT121
  PP_4936 (WzY) [AAN70503.1]
PL5
  AlgL [AAN66905.1]
PL7
  PP3774 [AAN69368.1]
CE4
  PP4286 [AAN69866.1]
CE11
  LpxC [AAN66966.1]
CBM48+GH13
  PP4051 [AAN69641.1]
  PP4055 [AAN69645.1]
  PP4058 [AAN69648.1]
CBM50
  PP_4897 [AAN70464.1]
  PP_0258 [AAN65889.1]
  PP_1622 (NlpD) [AAN67243.1]

The entry described above is Pseudomonas putida KT2440.